Organism: Afipia broomeae ATCC 49717. Proteins placed by automatic annotation (unreviewed entries).

Sub-pathway: 2-oxobutanoate from pyruvate
Step 1 of 3: (R)-citramalate synthase (EC 2.3.3.21). Genes: HMPREF9695_01309 (K8PHU0)
  pyruvate + acetyl-CoA + H2O = (3R)-citramalate + CoA + H(+) [RHEA:19045]

Sub-pathway: L-isoleucine from 2-oxobutanoate
Step 1 of 4: acetolactate synthase (EC 2.2.1.6). Genes: HMPREF9695_02959 (K8P4W5), HMPREF9695_02958 (K8PA99)
  2 pyruvate + H(+) = (2S)-2-acetolactate + CO2 [RHEA:25249]
Step 2 of 4: ketol-acid reductoisomerase (NADP(+)) (EC 1.1.1.86); ketol-acid reductoisomerase [NAD(P)(+)] (EC 1.1.1.383). Genes: ilvC (HMPREF9695_02955, K8P1R4)
  (2R)-2,3-dihydroxy-3-methylbutanoate + NADP(+) = (2S)-2-acetolactate + NADPH + H(+) [RHEA:22068]
  (2R,3R)-2,3-dihydroxy-3-methylpentanoate + NADP(+) = (S)-2-ethyl-2-hydroxy-3-oxobutanoate + NADPH + H(+) [RHEA:13493]
Step 3 of 4: dihydroxy-acid dehydratase (EC 4.2.1.9). Genes: ilvD (HMPREF9695_01970, K8PEX3)
  (2R)-2,3-dihydroxy-3-methylbutanoate = 3-methyl-2-oxobutanoate + H2O [RHEA:24809]
  (2R,3R)-2,3-dihydroxy-3-methylpentanoate = (S)-3-methyl-2-oxopentanoate + H2O [RHEA:27694]
Step 3 of 4: dihydroxy-acid dehydratase (EC 4.2.1.9). Genes: ilvD (HMPREF9695_01502, K8PDA4)
  (2R,3R)-2,3-dihydroxy-3-methylpentanoate = (S)-3-methyl-2-oxopentanoate + H2O [RHEA:27694]
  (2R)-2,3-dihydroxy-3-methylbutanoate = 3-methyl-2-oxobutanoate + H2O [RHEA:24809]
Step 4 of 4: branched-chain-amino-acid transaminase (EC 2.6.1.42). Genes: HMPREF9695_03314 (K8P602)
  L-isoleucine + 2-oxoglutarate = (S)-3-methyl-2-oxopentanoate + L-glutamate [RHEA:24801]
  L-valine + 2-oxoglutarate = 3-methyl-2-oxobutanoate + L-glutamate [RHEA:24813]
  L-leucine + 2-oxoglutarate = 4-methyl-2-oxopentanoate + L-glutamate [RHEA:18321]

Pathway: L-isoleucine biosynthesis (amino-acid biosynthesis) in Afipia broomeae ATCC 49717.
